Pyridoxine 5'-phosphate biosynthesis in Runella slithyformis DSM 19594

Class: Cofactor biosynthesis. Proteins placed by automatic annotation (unreviewed entries).

Sub-pathway: pyridoxine 5'-phosphate from D-erythrose 4-phosphate
Step 5 of 5: pyridoxine 5'-phosphate synthase (EC 2.6.99.2). Genes: pdxJ (Runsl_0600, A0A7U4E437)
  3-amino-2-oxopropyl phosphate + 1-deoxy-D-xylulose 5-phosphate = pyridoxine 5'-phosphate + phosphate + 2 H2O + H(+) [RHEA:15265]
